Butanoate metabolism in Ulvibacter litoralis DSM 16195
Subsystem of EMBL GEMs Ulvibacter litoralis DSM 16195, a genome-scale metabolic model of Ulvibacter litoralis DSM 16195. It holds 3 reactions and 4 genes.
The model file names no subsystems; reactions are grouped by the subsystem or pathway that their identifiers have in BiGG, VMH, KEGG or MetaCyc, so a group may be only a fragment of its pathway.

1. Acetoin dehydrogenase, EC 1.1.1.303
   Nicotinamide adenine dinucleotide + R Acetoin → H+ + Nicotinamide adenine dinucleotide - reduced + Diacetyl  (cytosol)
   Genes: WP_093142277.1

2. Acetoin dehydrogenase
   Nicotinamide adenine dinucleotide phosphate + R Acetoin → H+ + Nicotinamide adenine dinucleotide phosphate - reduced + Diacetyl  (cytosol)
   Genes: WP_093142277.1

3. HCO3 equilibration reaction, EC 4.2.1.1
   CO2 + H2O ⇌ H+ + Bicarbonate  (cytosol)
   Genes: WP_093139237.1 or WP_093140013.1 or WP_093141225.1 (can also be spontaneous)

Genes: WP_093142277.1, WP_093139237.1, WP_093140013.1, WP_093141225.1